# Naphthalene degradation - Ectopseudomonas oleovorans
KEGG pathway ppse00626
Organism: Ectopseudomonas oleovorans (Prokaryotes > Bacteria > other Gammaproteobacteria > Ectopseudomonas)
Genes are placed on KEGG's reference pathway by orthology. The organism may not use every step.
Class: Metabolism > Xenobiotics biodegradation and metabolism

## Reactions
1-Hydroxymethylnaphthalene => 1-Naphthaldehyde. 1-Hydroxymethylnaphthalene + NAD+ <=> 1-Naphthaldehyde + NADH + H+ (R06917, EC 1.1.1.1). Catalysed by S-(hydroxymethyl)glutathione dehydrogenase / alcohol dehydrogenase: adhC (BN5_2809); alcohol dehydrogenase, propanol-preferring: adhA (BN5_0066).
(2-Naphthyl)methanol => 2-Naphthaldehyde. (2-Naphthyl)methanol + NAD+ <=> 2-Naphthaldehyde + NADH + H+ (R06927, EC 1.1.1.1). Catalysed by S-(hydroxymethyl)glutathione dehydrogenase / alcohol dehydrogenase: adhC; alcohol dehydrogenase, propanol-preferring: adhA.
